A KEGG organism pathway
Organism: Seohaeicola sp. tig00000074 (Prokaryotes > Bacteria > Alphaproteobacteria > Seohaeicola)
Projected from a reference pathway through KEGG orthologs, so not all of it need apply to this organism.
Only part of this genome's gene assignments is listed here.

[Reaction sequence 1]
(1) Propanoyl-CoA => (S)-Methylmalonyl-CoA. ATP + Propanoyl-CoA + HCO3- <=> ADP + Orthophosphate + (S)-Methylmalonyl-CoA (R01859, EC 6.4.1.3). Catalysed by propionyl-CoA carboxylase beta subunit: ACMUJL_17245.
(2) (S)-Methylmalonyl-CoA <=> (R)-Methylmalonyl-CoA. (R)-Methylmalonyl-CoA <=> (S)-Methylmalonyl-CoA (R02765, EC 5.1.99.1). Catalysed by methylmalonyl-CoA/ethylmalonyl-CoA epimerase: mce (ACMUJL_06545).
(3) (R)-Methylmalonyl-CoA <=> Succinyl-CoA (R00833, EC 5.4.99.2). Catalysed by methylmalonyl-CoA mutase: scpA (ACMUJL_17290).

[Further reactions]
  (Z)-But-2-ene-1,2,3-tricarboxylate <=> (2S,3R)-3-Hydroxybutane-1,2,3-tricarboxylate. (2S,3R)-3-Hydroxybutane-1,2,3-tricarboxylate <=> (Z)-But-2-ene-1,2,3-tricarboxylate + H2O (R04425, EC 4.2.1.99). Catalysed by aconitate hydratase A / 2-methylisocitrate dehydratase: acnA (ACMUJL_03040).
  Propanoyl-CoA <=> Propionyladenylate. Propionyladenylate + CoA <=> AMP + Propanoyl-CoA (R00926, EC 6.2.1.17). Catalysed by propionyl-CoA synthetase: prpE (ACMUJL_06355).
  Propionyladenylate <=> Propanoate. ATP + Propanoate <=> Diphosphate + Propionyladenylate (R01354, EC 6.2.1.17). Catalysed by propionyl-CoA synthetase: prpE.
  Thiamin diphosphate + 2-Oxobutanoate => 2-(alpha-Hydroxypropyl)thiamine diphosphate. 2-Oxobutanoate + Thiamin diphosphate <=> 2-(alpha-Hydroxypropyl)thiamine diphosphate + CO2 (R10996, EC 1.2.4.4). Catalysed by 2-oxoisovalerate dehydrogenase E1 component: pdhA (ACMUJL_07220).
  2-(alpha-Hydroxypropyl)thiamine diphosphate + Enzyme N6-(lipoyl)lysine <=> Enzyme N6-(S-propyldihydrolipoyl)lysine + Thiamin diphosphate (R10997, EC 1.2.4.4). Catalysed by 2-oxoisovalerate dehydrogenase E1 component: pdhA.
  Enzyme N6-(dihydrolipoyl)lysine => Enzyme N6-(lipoyl)lysine. Enzyme N6-(dihydrolipoyl)lysine + NAD+ <=> Enzyme N6-(lipoyl)lysine + NADH + H+ (R07618, EC 1.8.1.4). Catalysed by dihydrolipoyl dehydrogenase: lpdA (ACMUJL_02635), lpdA (ACMUJL_14900).
  Propenoyl-CoA => Propanoyl-CoA. Propanoyl-CoA + NADP+ <=> Propenoyl-CoA + NADPH + H+ (R00919, EC 1.3.1.-). Catalysed by acrylyl-CoA reductase (NADPH): acuI (ACMUJL_20405).
  Acetyl-CoA => Malonyl-CoA. ATP + Acetyl-CoA + HCO3- <=> ADP + Orthophosphate + Malonyl-CoA (R00742, EC 6.4.1.2). Catalysed by acetyl-CoA carboxylase carboxyl transferase subunit beta: accD (ACMUJL_09530).
  Succinate <=> Succinyl-CoA. ATP + Succinate + CoA <=> ADP + Orthophosphate + Succinyl-CoA (R00405, EC 6.2.1.5). Catalysed by succinyl-CoA synthetase alpha subunit: sucD (ACMUJL_14925); succinyl-CoA synthetase beta subunit: sucC (ACMUJL_14930).

The pathway described above: Propanoate metabolism - Seohaeicola sp. tig00000074
KEGG pathway seoh00640
Class: Metabolism > Carbohydrate metabolism
